Glycolysis / Gluconeogenesis in Photorhabdus temperata subsp thracensis DSM 15199
Subsystem of EMBL GEMs Photorhabdus temperata subsp thracensis DSM 15199, a genome-scale metabolic model of Photorhabdus temperata subsp thracensis DSM 15199. It holds 19 reactions and 28 genes.
The model file names no subsystems; reactions are grouped by the subsystem or pathway that their identifiers have in BiGG, VMH, KEGG or MetaCyc, so a group may be only a fragment of its pathway.

reaction | equation | compartment | EC | gene rule | PMID
Enolase | D-Glycerate 2-phosphate <-> H2O + Phosphoenolpyruvate | cytosol | 4.2.1.11 | WP_046973997.1 | -
Pyruvate kinase | ADP + H+ + Phosphoenolpyruvate -> ATP + Pyruvate | cytosol | 2.7.1.40 | WP_046975845.1 or WP_046976035.1 or WP_046976328.1 | -
Pyruvate dehydrogenase | CoA + NAD+ + Pyruvate -> Acetyl-CoA + CO2 + NADH | cytosol | 2.3.1.12 | WP_046975553.1 and WP_046975554.1 and WP_046975555.1 | -
Phosphoenolpyruvate synthase | ATP + H2O + Pyruvate -> AMP + 2 H+ + Phosphoenolpyruvate + Phosphate | cytosol | 2.7.9.2 | WP_046976023.1 or WP_071881010.1 | -
Phosphoglycerate mutase | D-Glycerate 2-phosphate <-> 3-Phospho-D-glycerate | cytosol | 5.4.2.12 | gpmA or WP_046973877.1 or WP_046974192.1 or WP_082111230.1 | -
Phosphoglycerate kinase | 3-Phospho-D-glycerate + ATP <-> 3-Phospho-D-glyceroyl phosphate + ADP | cytosol | 2.7.2.3 | WP_046973825.1 | -
Glyceraldehyde-3-phosphate dehydrogenase | Glyceraldehyde 3-phosphate + NAD+ + Phosphate <-> 3-Phospho-D-glyceroyl phosphate + H+ + NADH | cytosol | 1.2.1.59 | WP_046976075.1 | -
Fructose-bisphosphate aldolase | D-Fructose 1,6-bisphosphate <-> Dihydroxyacetone phosphate + Glyceraldehyde 3-phosphate | cytosol | 4.1.2.13 | WP_046973500.1 or WP_046973826.1 or WP_046975883.1 | -
Triose-phosphate isomerase | Dihydroxyacetone phosphate <-> Glyceraldehyde 3-phosphate | cytosol | 5.3.1.1 | WP_046974447.1 | -
Fructose-bisphosphatase | D-Fructose 1,6-bisphosphate + H2O -> D-Fructose 6-phosphate + Phosphate | cytosol | 3.1.3.11 | WP_046974863.1 | -
Phosphofructokinase | ATP + D-Fructose 6-phosphate -> ADP + D-Fructose 1,6-bisphosphate + H+ | cytosol | 2.7.1.11 | WP_046974449.1 | -
Glucose-6-phosphate isomerase | D-Glucose 6-phosphate <-> D-Fructose 6-phosphate | cytosol | 5.3.1.9 | WP_046974224.1 | -
Glucose-6-phosphate phosphatase | D-Glucose 6-phosphate + H2O -> D-Glucose + Phosphate | cytosol | 3.1.3.9 | WP_021325644.1 | -
Hexokinase (D-glucose:ATP) | ATP + D-Glucose -> ADP + D-Glucose 6-phosphate + H+ | cytosol | 2.7.1.2 | WP_046973546.1 or WP_046973640.1 or WP_046976263.1 | -
1,4-alpha-glucan branching enzyme (glycogen -> bglycogen) | Glycogen -> Branching glycogen | cytosol | 2.4.1.18 | - | -
Glycogen phosphorylase | Branching glycogen + Phosphate -> D-Glucose 1-phosphate | cytosol | 2.4.1.1 | WP_046974255.1 | -
Glucose-1-phosphate adenylyltransferase | ATP + D-Glucose 1-phosphate + H+ -> ADPglucose + Diphosphate | cytosol | 2.7.7.27 | - | -
Glycogen synthase (ADPGlc) | ADPglucose -> ADP + Glycogen + H+ | cytosol | 2.4.1.21 | WP_046974539.1 | -
Glycogen phosphorylase | Glycogen + Phosphate -> D-Glucose 1-phosphate | cytosol | - | WP_046974255.1 | -

Genes: WP_046973997.1, WP_046973500.1, WP_046973826.1, WP_046975883.1, WP_046974863.1, WP_021325644.1, WP_046976075.1, WP_046974255.1, WP_046974539.1, WP_046973546.1, WP_046973640.1, WP_046976263.1, WP_046975553.1, WP_046975554.1, WP_046975555.1, WP_046974449.1, WP_046974224.1, WP_046973825.1, gpmA, WP_046973877.1, WP_046974192.1, WP_082111230.1, WP_046976023.1, WP_071881010.1, WP_046975845.1, WP_046976035.1, WP_046976328.1, WP_046974447.1